Galactose metabolism in Peromyscus maniculatus bairdii

Class: Carbohydrate metabolism. Proteins placed by automatic annotation (unreviewed entries).

Member: aldose 1-epimerase (EC 5.1.3.3). Genes: Galm (A0A6I9M130)
  alpha-D-glucose = beta-D-glucose [RHEA:10264]
  alpha-D-galactose = beta-D-galactose [RHEA:28675]
Member: UDP-glucose--hexose-1-phosphate uridylyltransferase (EC 2.7.7.12). Genes: ENSPEMG00000016986.2 (A0A8C8TV58)
  alpha-D-galactose 1-phosphate + UDP-alpha-D-glucose = alpha-D-glucose 1-phosphate + UDP-alpha-D-galactose [RHEA:13989]
Member: UDP-glucose 4-epimerase (EC 5.1.3.2); UDP-N-acetylglucosamine 4-epimerase (EC 5.1.3.7). Genes: Gale (A0A6I9LQU8)
  UDP-alpha-D-glucose = UDP-alpha-D-galactose [RHEA:22168]
  UDP-N-acetyl-alpha-D-glucosamine = UDP-N-acetyl-alpha-D-galactosamine [RHEA:20517]
